Molybdopterin biosynthesis in Alloacidobacterium dinghuense 4Y35

Genome GCF_014274465.1 (Acidobacteriota); 10 of 12 orthologous groups present.

- ModA, ABC-type molybdate transport system, periplasmic component (COG0725): H7849_RS10370 (WP_186746287.1, 294 aa), H7849_RS10630 (WP_251106737.1, 249 aa)
- ModB, ABC-type molybdate transport system, permease component (COG4149): H7849_RS10635 (WP_186746367.1, 220 aa)
- MoaA, GTP 3',8-cyclase MoaA (COG2896; EC 4.1.99.22): H7849_RS16945 (WP_186740913.1, 348 aa)
- MoaC, Molybdenum cofactor biosynthesis enzyme MoaC (COG0315; EC 4.6.1.17): H7849_RS05235 (WP_186744735.1, 155 aa)
- MoaE, Molybdopterin synthase catalytic subunit MoaE (COG0314; EC 2.8.1.12): H7849_RS06795 (WP_186745180.1, 232 aa)
- MoaD, Molybdopterin synthase sulfur carrier subunit MoaD (COG1977; EC 2.8.1.12): H7849_RS06795 (WP_186745180.1, 232 aa), H7849_RS22445 (WP_186742696.1, 91 aa), H7849_RS26125 (WP_186743366.1, 116 aa)
- MobA, Molybdopterin-guanine dinucleotide biosynthesis protein A (COG0746; EC 2.7.7.77): H7849_RS08445 (WP_186745662.1, 199 aa)
- ThiF, Molybdopterin biosynthesis adenylyltransferase (COG0476; EC 2.7.7.80): H7849_RS06695 (WP_186745158.1, 341 aa), H7849_RS22435 (WP_186742693.1, 393 aa)
- MoeA, Molybdopterin Mo-transferase (COG0303; EC 2.10.1.1): H7849_RS05240 (WP_186744736.1, 407 aa)
- MoaB, Molybdopterin adenylyltransferase MoaB/MogA (COG0521; EC 2.7.7.75): H7849_RS20205 (WP_186741965.1, 172 aa)
Not found in this genome: ModC (COG4148), MobB (COG1763)
